Hypericibacter-adhaerens (paromita98/RECONSTRUCTION-OF-GENOME-SCALE-METABOLIC-MODEL): starch degradation III
Organism: Hypericibacter adhaerens
5 reactions.

1. alpha-D-Glucose 1-phosphate 1,6-phosphomutase, EC 5.4.2.2, 2.7.5.1
   Glucose-1-phosphate ⇌ D-glucose-6-phosphate  (cytosol)
   KEGG R08639; MetaNetX MNXR102548

2. D-Ribose 1,5-phosphomutase, EC 5.4.2.2, 2.7.5.1
   Ribose 1-phosphate ⇌ ribose-5-phosphate  (cytosol)
   MetaNetX MNXR106810

3. alpha-D-Hexose 1-phosphate 1,6-phosphomutase, EC 5.4.2.2, 2.7.5.1
   alpha-D-Hexose 1-phosphate ⇌ alpha-D-Hexose 6-phosphate  (cytosol)
   KEGG R03319; MetaNetX MNXR108091

4. alpha-D-glucose 1,6-phosphomutase, EC 5.4.2.2, 2.7.5.1
   Glucose-1-phosphate ⇌ beta-D-Glucose 6-phosphate  (cytosol)

5. D-Ribose 1,5-phosphomutase, EC 5.4.2.2, 2.7.5.1
   Ribose 1-phosphate ⇌ alpha-D-Ribose 5-phosphate  (cytosol)